Type III secretion system in Mahella australiensis 50-1 BON

Genome GCF_000213255.1 (Clostridia); 5 of 37 orthologous groups present.

- FlgN, Flagellar biosynthesis/type III secretory pathway chaperone FlgN (COG3418): MAHAU_RS11720 (WP_013781942.1, 163 aa)
- MltE, Lytic murein transglycosylase or regulatory protein (may contain LysM/invasin domain), includes type III secretion system proteins IagB/IpgF/YsaH (COG0741): MAHAU_RS05880 (WP_013780808.1, 183 aa), MAHAU_RS12085 (WP_013782010.1, 568 aa), MAHAU_RS16035 (WP_281004395.1, 218 aa)
- SctL, Flagellar biosynthesis/Type III secretion system stator protein FliH/YscL/OrgB/HrpE, SctL family (COG1317): MAHAU_RS04215 (WP_041643842.1, 250 aa)
- SctN, Flagellar biosynthesis/Type III secretion system ATPase FliI/YscN/InvC/EscN, SctN family (COG1157): MAHAU_RS04220 (WP_216086275.1, 434 aa)
- SctQ, Flagellar biosynthesis/Type III secretion system protein FliN/YscQ/SpaO/HrcQ, SctQ family (COG1886): MAHAU_RS04280 (WP_013780495.1, 366 aa)
Not found in this genome: LcrH (COG6021), LcrQ (COG6030), SctA (COG6009), SctB (COG6010), SctD (COG6011), SctE (COG5613), SctF (COG6012), SctG (COG3126), SctI (COG6013), SctJ (COG4669), SctK (COG6014), SctO (COG6015), SctP (COG6016), SctR (COG4790), SctS (COG4794), SctT (COG4791), SctU (COG4792), SctV (COG4789), SctW (COG6017), SycN (COG6023), TyeA (COG6024), YlqH (COG2257), YopE (COG6025), YopH (COG5599), YopM (COG4886), YopP (COG6026), YopR (COG6028), YopT (COG6029), YscB (COG6020), YscE (COG6019), YscG (COG6018), YscX (COG6022)
